Protoheme biosynthesis in Flagellimonas allohymeniacidonis

Class: Porphyrin-containing compound metabolism. Proteins placed by automatic annotation (unreviewed entries).

Sub-pathway: protoheme from protoporphyrin-IX
Step 1 of 1: protoporphyrin ferrochelatase (EC 4.98.1.1); coproporphyrin ferrochelatase (EC 4.99.1.9). Genes: hemH (EW142_12205, A0A4Q8QE52)
  heme b + 2 H(+) = protoporphyrin IX + Fe(2+) [RHEA:22584]
  Fe-coproporphyrin III + 2 H(+) = coproporphyrin III + Fe(2+) [RHEA:49572]
